IMP biosynthesis via salvage pathway in Gonium pectorale

Class: Purine metabolism. Proteins placed by automatic annotation (unreviewed entries).

Sub-pathway: IMP from AMP
Step 1 of 1: AMP deaminase (EC 3.5.4.6). Genes: GPECTOR_13g777 (A0A150GPN1)
  AMP + H2O + H(+) = IMP + NH4(+) [RHEA:14777]

Sub-pathway: IMP from hypoxanthine
Step 1 of 1: hypoxanthine phosphoribosyltransferase (EC 2.4.2.8). Genes: GPECTOR_24g243 (A0A150GGN7)
  IMP + diphosphate = hypoxanthine + 5-phospho-alpha-D-ribose 1-diphosphate [RHEA:17973]
